EMBL GEMs Dyadobacter koreensis DSM 19938: Pyruvate metabolism
Organism: Dyadobacter koreensis DSM 19938
8 reactions and 8 genes.
The model file names no subsystems; reactions are grouped by the subsystem or pathway that their identifiers have in BiGG, VMH, KEGG or MetaCyc, so a group may be only a fragment of its pathway.

1. Acetate kinase (ACKr), EC 2.7.2.15
   Acetate + ATP <-> Acetyl phosphate + ADP  (cytosol)
   Genes: WP_090338451.1

2. Acetyl-CoA synthetase (ACS), EC 6.2.1.1
   Acetate + ATP + Coenzyme A -> Acetyl-CoA + AMP + Diphosphate  (cytosol)
   Genes: WP_090335162.1 or WP_090336879.1

3. Aldose reductase (acetol) (ALR3)
   Acetol + H+ + Nicotinamide adenine dinucleotide phosphate - reduced -> (S)-Propane-1,2-diol + Nicotinamide adenine dinucleotide phosphate  (cytosol)

4. (S)-Malate:(acceptor) oxidoreductase (DMALRED), EC 1.1.5.4
   Flavin adenine dinucleotide oxidized + L-Malate -> Flavin adenine dinucleotide reduced + Oxaloacetate  (cytosol)
   Genes: WP_090332956.1

5. D-lactate dehydrogenase (LDH_D), EC 1.1.1.28
   D-Lactate + Nicotinamide adenine dinucleotide <-> H+ + Nicotinamide adenine dinucleotide - reduced + Pyruvate  (cytosol)
   Genes: WP_090334534.1

6. Pyruvate flavodoxin oxidoreductase (PFOR), EC 1.2.7.-, 1.2.7.1
   Coenzyme A + H+ + Pyruvate + Flavodoxin (oxidized) - obsolete -> Acetyl-CoA + CO2 + Flavodoxin (reduced) - obsolete  (cytosol)
   Genes: WP_090333042.1 and WP_090338970.1

7. Alcohol dehydrogenase  reverse rxn  acetaldehyde   ethanol (ALCD2ir), EC 1.1.1.71
   Acetaldehyde + H+ + Nicotinamide adenine dinucleotide - reduced -> Ethanol + Nicotinamide adenine dinucleotide  (cytosol)
   Genes: WP_090336140.1

8. Alcohol dehydrogenase (ethanol) (ALCD2x), EC 1.1.1.71
   Ethanol + Nicotinamide adenine dinucleotide <-> Acetaldehyde + H+ + Nicotinamide adenine dinucleotide - reduced  (cytosol)
   Genes: WP_090336140.1

Genes: WP_090338451.1, WP_090335162.1, WP_090336879.1, WP_090336140.1, WP_090332956.1, WP_090334534.1, WP_090333042.1, WP_090338970.1